Organism: Mus musculus
Source: Rat Genome Database disease ontology annotations
Evidence codes: ISO sequence orthology

Genes annotated directly (3):
- Flnc (filamin C, gamma): ISO from OMIM; ISO from ClinVar PMID:16199547
- Hbb-b1 (hemoglobin, beta adult major chain): ISO from ClinVar PMID:10722117
- Kcnh2 (potassium voltage-gated channel, subfamily H (eag-related), member 2): ISO from ClinVar PMID:25741868

Disease: hypertrophic cardiomyopathy 26
A familial hypertrophic cardiomyopathy that has material basis in heterozygous mutation in the FLNC gene on chromosome 7q32.
Identifier: DOID:0110327
Synonyms: CMH26; familial hypertrophic cardiomyopathy 26
Parent terms: is a familial hypertrophic cardiomyopathy; is a restrictive cardiomyopathy
